(R)-pantothenate biosynthesis in Paracoccus aestuarii

Class: Cofactor biosynthesis. Proteins placed by automatic annotation (unreviewed entries).

Sub-pathway: (R)-pantoate from 3-methyl-2-oxobutanoate
Step 1 of 2: 3-methyl-2-oxobutanoate hydroxymethyltransferase (EC 2.1.2.11). Genes: panB (D3P06_04160, A0A419A084)
  (6R)-5,10-methylene-5,6,7,8-tetrahydrofolate + 3-methyl-2-oxobutanoate + H2O = 2-dehydropantoate + (6S)-5,6,7,8-tetrahydrofolate [RHEA:11824]

Sub-pathway: (R)-pantothenate from (R)-pantoate and beta-alanine
Step 1 of 1: pantoate--beta-alanine ligase (AMP-forming) (EC 6.3.2.1). Genes: panC (D3P06_04155, A0A419A032)
  (R)-pantoate + beta-alanine + ATP = (R)-pantothenate + AMP + diphosphate + H(+) [RHEA:10912]
